Organism: Arcanobacterium phocae. Proteins placed by automatic annotation (unreviewed entries).

Other members. Genes: SAMN04489737_1232 (A0A1H2LIA4)

Pathway: GDP-alpha-D-mannose biosynthesis (nucleotide-sugar biosynthesis) in Arcanobacterium phocae.
